Streptomycin biosynthesis - Xanthomonas perforans
KEGG pathway xpe00521
Organism: Xanthomonas perforans (Prokaryotes > Bacteria > other Gammaproteobacteria > Xanthomonas)
Derived from the reference map by orthology, which does not show that the pathway is active here.
Class: Metabolism > Biosynthesis of other secondary metabolites

[dTDP-L-Rha biosynthesis, Glc-1P => dTDP-L-Rha (module M00793, complete in this genome)]
(1) D-Glucose 1-phosphate => dTDP-glucose. dTTP + D-Glucose 1-phosphate <=> Diphosphate + dTDP-glucose (R02328, EC 2.7.7.24). Catalysed by glucose-1-phosphate thymidylyltransferase: BJD13_21200.
(2) dTDP-glucose => dTDP-4-oxo-6-deoxy-D-glucose. dTDP-glucose <=> dTDP-4-oxo-6-deoxy-D-glucose + H2O (R06513, EC 4.2.1.46). Catalysed by dTDP-glucose 4,6-dehydratase: BJD13_21195.
(3) dTDP-4-oxo-6-deoxy-D-glucose <=> dTDP-4-dehydro-beta-L-rhamnose (R06514, EC 5.1.3.13). Catalysed by dTDP-4-dehydrorhamnose 3,5-epimerase: BJD13_21205.
(4) dTDP-4-dehydro-beta-L-rhamnose => dTDP-L-rhamnose. dTDP-L-rhamnose + NADP+ <=> dTDP-4-dehydro-beta-L-rhamnose + NADPH + H+ (R02777, EC 1.1.1.133). Catalysed by dTDP-4-dehydrorhamnose reductase: BJD13_21210.

[Further reactions]
* D-Glucose 1-phosphate <=> D-Glucose 6-phosphate (R08639, EC 5.4.2.2). Catalysed by phosphomannomutase / phosphoglucomutase: BJD13_21225, BJD13_19400.
* 1D-myo-Inositol 3-phosphate => myo-Inositol. 1D-myo-Inositol 3-phosphate + H2O <=> myo-Inositol + Orthophosphate (R01187, EC 3.1.3.25). Catalysed by myo-inositol-1(or 4)-monophosphatase: BJD13_04495.
* D-Glucose => D-Glucose 6-phosphate. ATP + D-Glucose <=> ADP + D-Glucose 6-phosphate (R00299, EC 2.7.1.2). Catalysed by glucokinase: BJD13_23285, BJD13_05290, BJD13_23560.

[Modules complete in this genome]
* dTDP-L-Rha biosynthesis, Glc-1P => dTDP-L-Rha (M00793)
